23S rRNA modification in Chloracidobacterium thermophilum B

Genome GCF_000226295.1 (Acidobacteriota); 4 of 12 orthologous groups present.

- RlmH, 23S rRNA pseudoU1915 N3-methylase RlmH (COG1576; EC 2.1.1.177): CABTHER_RS08750 (WP_014100268.1, 156 aa)
- RlmK, 23S rRNA G2069 N7-methylase RlmK or C1962 C5-methylase RlmI (COG1092; EC 2.1.1.264): CABTHER_RS00460 (WP_014098607.1, 405 aa)
- RlmN, 23S rRNA A2503 and tRNA A37 adenine C2-methylase RlmN (COG0820; EC 2.1.1.192): CABTHER_RS10820 (WP_049787501.1, 362 aa)
- RluA, 23S rRNA- or tRNA-specific pseudouridine synthase RluA (COG0564; EC 5.4.99.28;EC 5.4.99.29): CABTHER_RS13035 (WP_014101132.1, 315 aa), CABTHER_RS13445 (WP_014101212.1, 332 aa)
Not found in this genome: RlmE (COG0293), RlmF (COG3129), RlmJ (COG2961), RlmL (COG0116), RlmM (COG2933), RlhA (COG0826), MrnC (COG1939), YhaM (COG3481)
